Organism: Asanoa ferruginea. Proteins placed by automatic annotation (unreviewed entries).

Sub-pathway: 2-hydroxy-3-oxobutyl phosphate from D-ribulose 5-phosphate
Step 1 of 1: 3,4-dihydroxy-2-butanone-4-phosphate synthase (EC 4.1.99.12); GTP cyclohydrolase II (EC 3.5.4.25). Genes: ribBA (DFJ67_4364, A0A3D9ZMB0), ribBA (DFJ67_4804, A0A3D9ZNF1)
  D-ribulose 5-phosphate = (2S)-2-hydroxy-3-oxobutyl phosphate + formate + H(+) [RHEA:18457]
  GTP + 4 H2O = 2,5-diamino-6-hydroxy-4-(5-phosphoribosylamino)-pyrimidine + formate + 2 phosphate + 3 H(+) [RHEA:23704]

Sub-pathway: 5-amino-6-(D-ribitylamino)uracil from GTP
Step 1 of 4: GTP cyclohydrolase II (EC 3.5.4.25). Genes: ribA (DFJ67_3710, A0A3D9ZJU9)
  GTP + 4 H2O = 2,5-diamino-6-hydroxy-4-(5-phosphoribosylamino)-pyrimidine + formate + 2 phosphate + 3 H(+) [RHEA:23704]
Step 2 of 4: diaminohydroxyphosphoribosylaminopyrimidine deaminase (EC 3.5.4.26); 5-amino-6-(5-phosphoribosylamino)uracil reductase (EC 1.1.1.193). Genes: DFJ67_4802 (A0A3D9ZS23)
  2,5-diamino-6-hydroxy-4-(5-phosphoribosylamino)-pyrimidine + H2O + H(+) = 5-amino-6-(5-phospho-D-ribosylamino)uracil + NH4(+) [RHEA:21868]
  5-amino-6-(5-phospho-D-ribitylamino)uracil + NADP(+) = 5-amino-6-(5-phospho-D-ribosylamino)uracil + NADPH + H(+) [RHEA:17845]

Sub-pathway: riboflavin from 2-hydroxy-3-oxobutyl phosphate and 5-amino-6-(D-ribitylamino)uracil
Step 1 of 2: 6,7-dimethyl-8-ribityllumazine synthase (EC 2.5.1.78). Genes: ribH (DFJ67_4805, A0A3D9ZN44)
  (2S)-2-hydroxy-3-oxobutyl phosphate + 5-amino-6-(D-ribitylamino)uracil = 6,7-dimethyl-8-(1-D-ribityl)lumazine + phosphate + 2 H2O + H(+) [RHEA:26152]

Not placed at a step:
Other members. Genes: DFJ67_4366 (A0A3D9ZNA9)

Pathway: riboflavin biosynthesis (cofactor biosynthesis) in Asanoa ferruginea.
